7-cyano-7-deazaguanine biosynthesis in Anaerobacterium chartisolvens

Class: Purine metabolism. Proteins placed by automatic annotation (unreviewed entries).

Member: 6-carboxytetrahydropterin synthase (EC 4.1.2.50). Genes: DFR58_102282 (A0A369BG22)
  7,8-dihydroneopterin 3'-triphosphate + H2O = 6-carboxy-5,6,7,8-tetrahydropterin + triphosphate + acetaldehyde + 2 H(+) [RHEA:27966]
Member: 7-carboxy-7-deazaguanine synthase (EC 4.3.99.3). Genes: queE (DFR58_102283, A0A369BI20)
  6-carboxy-5,6,7,8-tetrahydropterin + H(+) = 7-carboxy-7-carbaguanine + NH4(+) [RHEA:27974]
Member: 7-cyano-7-deazaguanine synthase (EC 6.3.4.20). Genes: queC (DFR58_104102, A0A369BBC8)
  7-carboxy-7-carbaguanine + NH4(+) + 2 ATP = 7-cyano-7-carbaguanine + 2 AMP + 2 diphosphate + 2 H(+) [RHEA:27982]
